L-histidine biosynthesis in Lacicoccus alkaliphilus DSM 16010

Class: Amino-acid biosynthesis. Proteins placed by automatic annotation (unreviewed entries).

Sub-pathway: L-histidine from 5-phospho-alpha-D-ribose 1-diphosphate
Step 1 of 9: ATP phosphoribosyltransferase (EC 2.4.2.17). Genes: hisG (SAMN02745189_01016, A0A1M7DW74)
  1-(5-phospho-beta-D-ribosyl)-ATP + diphosphate = 5-phospho-alpha-D-ribose 1-diphosphate + ATP [RHEA:18473]
Step 3 of 9: phosphoribosyl-AMP cyclohydrolase (EC 3.5.4.19); phosphoribosyl-ATP diphosphatase (EC 3.6.1.31). Genes: hisI (SAMN02745189_01023, A0A1M7DX40)
  1-(5-phospho-beta-D-ribosyl)-5'-AMP + H2O = 1-(5-phospho-beta-D-ribosyl)-5-[(5-phospho-beta-D-ribosylamino)methylideneamino]imidazole-4-carboxamide [RHEA:20049]
  1-(5-phospho-beta-D-ribosyl)-ATP + H2O = 1-(5-phospho-beta-D-ribosyl)-5'-AMP + diphosphate + H(+) [RHEA:22828]
Step 4 of 9: 1-(5-phosphoribosyl)-5-[(5-phosphoribosylamino)methylideneamino]imidazole-4-carboxamide isomerase (EC 5.3.1.16). Genes: hisA (SAMN02745189_01021, A0A1M7DWS7)
  1-(5-phospho-beta-D-ribosyl)-5-[(5-phospho-beta-D-ribosylamino)methylideneamino]imidazole-4-carboxamide = 5-[(5-phospho-1-deoxy-D-ribulos-1-ylimino)methylamino]-1-(5-phospho-beta-D-ribosyl)imidazole-4-carboxamide [RHEA:15469]
Step 5 of 9: imidazole glycerol-phosphate synthase (EC 4.3.2.10). Genes: hisF (SAMN02745189_01022, A0A1M7DX25)
  5-[(5-phospho-1-deoxy-D-ribulos-1-ylimino)methylamino]-1-(5-phospho-beta-D-ribosyl)imidazole-4-carboxamide + L-glutamine = D-erythro-1-(imidazol-4-yl)glycerol 3-phosphate + 5-amino-1-(5-phospho-beta-D-ribosyl)imidazole-4-carboxamide + L-glutamate + H(+) [RHEA:24793]
Step 5 of 9: imidazole glycerol-phosphate synthase (EC 4.3.2.10); glutaminase (EC 3.5.1.2). Genes: hisH (SAMN02745189_01020, A0A1M7DX49)
  5-[(5-phospho-1-deoxy-D-ribulos-1-ylimino)methylamino]-1-(5-phospho-beta-D-ribosyl)imidazole-4-carboxamide + L-glutamine = D-erythro-1-(imidazol-4-yl)glycerol 3-phosphate + 5-amino-1-(5-phospho-beta-D-ribosyl)imidazole-4-carboxamide + L-glutamate + H(+) [RHEA:24793]
  L-glutamine + H2O = L-glutamate + NH4(+) [RHEA:15889]
Step 6 of 9: imidazoleglycerol-phosphate dehydratase (EC 4.2.1.19). Genes: hisB (SAMN02745189_01019, A0A1M7DWR9)
  D-erythro-1-(imidazol-4-yl)glycerol 3-phosphate = 3-(imidazol-4-yl)-2-oxopropyl phosphate + H2O [RHEA:11040]
